MapMan bin: Cell wall organisation > pectin > xylogalacturonan > biosynthesis
Species: Brassica rapa
Database: MapMan bin assignment (PLAZA 5.0)
Identifier: 21.3.4.1
Parent bin: Cell wall organisation > pectin > xylogalacturonan
Child terms with annotated genes: Cell wall organisation > pectin > xylogalacturonan > biosynthesis > xylogalacturonan xylosyltransferase (10)

Cell wall organisation > pectin > xylogalacturonan > biosynthesis > xylogalacturonan xylosyltransferase (10):
- BraA01t04371Z
- BraA09t41179Z
- BraA06t26526Z
- BraA10t45271Z
- BraA03t09518Z
- BraA02t05068Z
- BraA08t32997Z
- BraA10t44043Z
- BraA10t44714Z
- BraA03t10308Z
